Organism: Roseinatronobacter monicus. Proteins placed by automatic annotation (unreviewed entries).

Sub-pathway: CO(2) and NH(3) from urea (urease route)
Step 1 of 1: urease (EC 3.5.1.5). Genes: ureB (BD293_2763, A0A543KGA0), ureA (BD293_2764, A0A543KGB8), ureC (BD293_2762, A0A543KGC0)
  urea + 2 H2O + H(+) = hydrogencarbonate + 2 NH4(+) [RHEA:20557]

Pathway: urea degradation (nitrogen metabolism) in Roseinatronobacter monicus.
